One subsystem of EMBL GEMs Hymenobacter daecheongensis DSM 21074, a genome-scale metabolic model of Hymenobacter daecheongensis DSM 21074: 49 reactions and 23 genes.
The model file names no subsystems; reactions are grouped by the subsystem or pathway that their identifiers have in BiGG, VMH, KEGG or MetaCyc, so a group may be only a fragment of its pathway.

- 2 Acetyl-CoA <-> Acetoacetyl-CoA + CoA in the cytosol. Acetyl-CoA C-acetyltransferase (EC 2.3.1.9), encoded by WP_073107655.1 or WP_073108370.1.
- Acetoacetyl-CoA + H+ + NADH <-> (S)-3-Hydroxybutanoyl-CoA + NAD+ in the cytosol. 3-hydroxyacyl-CoA dehydrogenase (acetoacetyl-CoA) (EC 1.1.1.35), encoded by WP_073111193.1.
- (S)-3-Hydroxybutanoyl-CoA <-> Crotonoyl-CoA + H2O in the cytosol. 3-hydroxyacyl-CoA dehydratase (3-hydroxybutanoyl-CoA) (EC 4.2.1.55), encoded by WP_073112026.1.
- Butanoyl-CoA + FAD <-> Crotonoyl-CoA + FADH2 in the cytosol. Acyl-CoA dehydrogenase (butanoyl-CoA) (EC 1.3.99.3), encoded by WP_073105705.1.
- (S)-3-Hydroxybutanoyl-CoA + NAD+ -> Acetoacetyl-CoA + H+ + NADH in the cytosol. 3-hydroxyacyl-CoA dehydrogenase (acetoacetyl-CoA) (EC 1.1.1.35), encoded by WP_084538925.1.
- Acetyl-CoA + Butanoyl-CoA <-> 3-Oxohexanoyl-CoA + CoA in the cytosol. Acetyl-CoA C-acyltransferase (butanoyl-CoA) (r) (EC 2.3.1.9), encoded by WP_073104758.1.
- 3-Oxohexanoyl-CoA + H+ + NADH <-> (S)-3-Hydroxyhexanoyl-CoA + NAD+ in the cytosol. 3-hydroxyacyl-CoA dehydrogenase (3-oxohexanoyl-CoA) (EC 1.1.1.35), encoded by WP_073104760.1 or WP_073111193.1.
- (S)-3-Hydroxyhexanoyl-CoA <-> H2O + Trans-Hex-2-enoyl-CoA in the cytosol. 3-hydroxyacyl-CoA dehydratase (3-hydroxyhexanoyl-CoA) (EC 4.2.1.74), encoded by WP_073112026.1.
- FAD + Hexanoyl-CoA (n-C6:0CoA) <-> FADH2 + Trans-Hex-2-enoyl-CoA in the cytosol. Acyl-CoA dehydrogenase (hexanoyl-CoA) (EC 1.3.99.3), encoded by WP_073105705.1.
- (S)-3-Hydroxyhexanoyl-CoA + NAD+ -> 3-Oxohexanoyl-CoA + H+ + NADH in the cytosol. 3-hydroxyacyl-CoA dehydrogenase (3-oxohexanoyl-CoA) (EC 1.1.1.35), encoded by WP_084538925.1.
- Acetyl-CoA + Hexanoyl-CoA (n-C6:0CoA) <-> 3-Oxooctanoyl-CoA + CoA in the cytosol. Acetyl-CoA C-acyltransferase (hexanoyl-CoA) (r) (EC 2.3.1.9), encoded by WP_073104758.1.
- 3-Oxooctanoyl-CoA + H+ + NADH <-> (S)-3-Hydroxyoctanoyl-CoA + NAD+ in the cytosol. 3-hydroxyacyl-CoA dehydrogenase (3-oxooctanoyl-CoA) (EC 1.1.1.35), encoded by WP_073104760.1 or WP_073111193.1.
- (S)-3-Hydroxyoctanoyl-CoA <-> H2O + Trans-Oct-2-enoyl-CoA in the cytosol. 3-hydroxyacyl-CoA dehydratase (3-hydroxyoctanoyl-CoA) (EC 4.2.1.74), encoded by WP_073112026.1.
- FAD + Octanoyl-CoA (n-C8:0CoA) <-> FADH2 + Trans-Oct-2-enoyl-CoA in the cytosol. Acyl-CoA dehydrogenase (octanoyl-CoA) (EC 1.3.99.3), encoded by WP_073105705.1.
- (S)-3-Hydroxyoctanoyl-CoA + NAD+ -> 3-Oxooctanoyl-CoA + H+ + NADH in the cytosol. 3-hydroxyacyl-CoA dehydrogenase (3-oxooctanoyl-CoA) (EC 1.1.1.35), encoded by WP_084538925.1.
- Acetyl-CoA + Octanoyl-CoA (n-C8:0CoA) <-> 3-Oxodecanoyl-CoA + CoA in the cytosol. Acetyl-CoA C-acyltransferase (octanoyl-CoA) (r) (EC 2.3.1.9), encoded by WP_073104758.1.
- 3-Oxodecanoyl-CoA + H+ + NADH <-> (S)-3-Hydroxydecanoyl-CoA + NAD+ in the cytosol. 3-hydroxyacyl-CoA dehydrogenase (3-oxodecanoyl-CoA) (EC 1.1.1.35), encoded by WP_073104760.1 or WP_073111193.1.
- (S)-3-Hydroxydecanoyl-CoA <-> Trans-Dec-2-enoyl-CoA + H2O in the cytosol. 3-hydroxyacyl-CoA dehydratase (3-hydroxydecanoyl-CoA) (EC 4.2.1.74), encoded by WP_073112026.1.
- Decanoyl-CoA (n-C10:0CoA) + FAD <-> Trans-Dec-2-enoyl-CoA + FADH2 in the cytosol. Acyl-CoA dehydrogenase (decanoyl-CoA) (EC 1.3.99.3), encoded by WP_073105705.1.
- (S)-3-Hydroxydecanoyl-CoA + NAD+ -> 3-Oxodecanoyl-CoA + H+ + NADH in the cytosol. 3-hydroxyacyl-CoA dehydrogenase (3-oxodecanoyl-CoA) (EC 1.1.1.35), encoded by WP_084538925.1.
- Acetyl-CoA + Tetradecanoyl-CoA (n-C14:0CoA) <-> 3-Oxohexadecanoyl-CoA + CoA in the cytosol. Acetyl-CoA C-acyltransferase (tetradecanoyl-CoA) (r) (EC 2.3.1.9), encoded by WP_073104758.1.
- 3-Oxohexadecanoyl-CoA + H+ + NADH <-> (S)-3-Hydroxyhexadecanoyl-CoA + NAD+ in the cytosol. 3-hydroxyacyl-CoA dehydrogenase (3-oxohexadecanoyl-CoA) (EC 1.1.1.35), encoded by WP_073104760.1 or WP_073111193.1.
- (S)-3-Hydroxyhexadecanoyl-CoA <-> H2O + Trans-Hexadec-2-enoyl-CoA in the cytosol. 3-hydroxyacyl-CoA dehydratase (3-hydroxyhexadecanoyl-CoA) (EC 4.2.1.74), encoded by WP_073112026.1.
- FAD + Palmitoyl-CoA (n-C16:0CoA) <-> FADH2 + Trans-Hexadec-2-enoyl-CoA in the cytosol. Acyl-CoA dehydrogenase (hexadecanoyl-CoA) (EC 1.3.99.3), encoded by WP_073105705.1.
- Hexadecenoyl-CoA (n-C16:1CoA) <-> Trans-Hexadec-2-enoyl-CoA in the cytosol. 3-cis-2-trans-enoyl-CoA isomerase (EC 5.3.3.8), encoded by WP_073112026.1 or WP_084538925.1.
- (S)-3-Hydroxyhexadecanoyl-CoA + NAD+ -> 3-Oxohexadecanoyl-CoA + H+ + NADH in the cytosol. 3-hydroxyacyl-CoA dehydrogenase (3-oxohexadecanoyl-CoA) (EC 1.1.1.35), encoded by WP_084538925.1.
- Acetyl-CoA + ATP + Bicarbonate -> ADP + H+ + Malonyl-CoA + Phosphate in the cytosol. Acetyl-CoA carboxylase (EC 6.4.1.2), encoded by (WP_073107125.1 and WP_073108893.1) or (WP_073106595.1 and WP_073107598.1 and WP_073108504.1 and WP_073109967.1).
- Acyl carrier protein + Malonyl-CoA <-> CoA + Malonyl-[acyl-carrier protein] in the cytosol. Malonyl-CoA-ACP transacylase (EC 2.3.1.86), encoded by WP_073108633.1.
- Acetyl-ACP + H+ + Malonyl-[acyl-carrier protein] -> Acyl carrier protein + Acetoacetyl-ACP + CO2 in the cytosol. Beta-ketoacyl-ACP synthase (EC 2.3.1.86), encoded by WP_073105178.1 or WP_073107592.1 or WP_073109213.1 or WP_084539127.1.
- Acyl carrier protein + Acetyl-CoA <-> Acetyl-ACP + CoA in the cytosol. Acetyl-CoA ACP transacylase (EC 2.3.1.86), encoded by WP_073105178.1 or WP_073107592.1 or WP_073109213.1 or WP_073111187.1 or (WP_073105178.1 and WP_073109216.1) or (WP_073109216.1 and WP_073111187.1).
- Acetyl-CoA + H+ + Malonyl-[acyl-carrier protein] -> Acetoacetyl-ACP + CO2 + CoA in the cytosol. Beta-ketoacyl-ACP synthase (2) (EC 2.3.1.180), encoded by WP_073105178.1 or WP_073107592.1 or WP_073109213.1 or WP_073111187.1.
- Dodecanoyl-ACP (n-C12:0ACP) + 2 H+ + Malonyl-[acyl-carrier protein] + NADPH -> (R)-3-Hydroxytetradecanoyl-[acyl-carrier protein] + Acyl carrier protein + CO2 + NADP+ in the cytosol. 3-hydroxy-myristoyl-ACP synthesis, encoded by WP_073107846.1 and WP_073109213.1.
- H+ + Malonyl-[acyl-carrier protein] -> Acetyl-ACP + CO2 in the cytosol. Malonyl-ACP decarboxylase (EC 4.1.1.87), encoded by WP_073105178.1 or WP_073107592.1 or WP_073109213.1.
- Dodecanoyl-CoA (n-C12:0CoA) + FAD -> Trans-Dodec-2-enoyl-CoA + FADH2 in the cytosol. Acyl-CoA dehydrogenase (dodecanoyl-CoA) (EC 1.3.99.3), encoded by WP_073105705.1.
- (S)-3-Hydroxydodecanoyl-CoA <-> Trans-Dodec-2-enoyl-CoA + H2O in the cytosol. 3-hydroxyacyl-CoA dehydratase (3-hydroxydodecanoyl-CoA) (EC 4.2.1.74), encoded by WP_073112026.1.
- FAD + Tetradecanoyl-CoA (n-C14:0CoA) <-> FADH2 + Trans-Tetradec-2-enoyl-CoA in the cytosol. Acyl-CoA dehydrogenase (tetradecanoyl-CoA) (EC 1.3.99.3), encoded by WP_073105705.1.
- Tetradecenoyl-CoA (n-C14:1CoA) <-> Trans-Tetradec-2-enoyl-CoA in the cytosol. 3-cis-2-trans-enoyl-CoA isomerase (EC 5.3.3.8), encoded by WP_073112026.1 or WP_084538925.1.
- (S)-3-Hydroxytetradecanoyl-CoA <-> H2O + Trans-Tetradec-2-enoyl-CoA in the cytosol. 3-hydroxyacyl-CoA dehydratase (3-hydroxytetradecanoyl-CoA) (EC 4.2.1.74), encoded by WP_073112026.1.
- FAD + Stearoyl-CoA (n-C18:0CoA) <-> FADH2 + Trans-Octadec-2-enoyl-CoA in the cytosol. Acyl-CoA dehydrogenase (octadecanoyl-CoA), encoded by WP_073105705.1.
- Octadecenoyl-CoA (n-C18:1CoA) <-> Trans-Octadec-2-enoyl-CoA in the cytosol. 3-cis-2-trans-enoyl-CoA isomerase (EC 5.3.3.8), encoded by WP_073112026.1 or WP_084538925.1.
- (S)-3-Hydroxyoctadecanoyl-CoA <-> H2O + Trans-Octadec-2-enoyl-CoA in the cytosol. 3-hydroxyacyl-CoA dehydratase (3-hydroxyoctadecanoyl-CoA) (EC 4.2.1.134), encoded by WP_073112026.1.
- H2O + 0.02 CDPdiacylglycerol (E coli) -> CMP + 2 H+ + 0.02 Phosphatidate (E.coli) in the cytosol. CDP-Diacylglycerol pyrophostatase (Ecoli), no gene assigned.
- CTP + H+ + 0.02 Phosphatidate (E.coli) <-> Diphosphate + 0.02 CDPdiacylglycerol (E coli) in the cytosol. CDP-Diacylglycerol synthetase (Ecoli), encoded by WP_073110497.1.
- 3-Oxododecanoyl-CoA + H+ + NADH <-> (S)-3-Hydroxydodecanoyl-CoA + NAD+ in the cytosol. 3-hydroxyacyl-CoA dehydrogenase (3-oxododecanoyl-CoA) (EC 1.1.1.35), encoded by WP_073104760.1 or WP_073111193.1.
- (S)-3-Hydroxydodecanoyl-CoA + NAD+ -> 3-Oxododecanoyl-CoA + H+ + NADH in the cytosol. 3-hydroxyacyl-CoA dehydrogenase (3-oxododecanoyl-CoA) (EC 1.1.1.35), encoded by WP_084538925.1.
- 3-Oxotetradecanoyl-CoA + H+ + NADH <-> (S)-3-Hydroxytetradecanoyl-CoA + NAD+ in the cytosol. 3-hydroxyacyl-CoA dehydrogenase (3-oxotetradecanoyl-CoA) (EC 1.1.1.35), encoded by WP_073104760.1 or WP_073111193.1.
- (S)-3-Hydroxytetradecanoyl-CoA + NAD+ -> 3-Oxotetradecanoyl-CoA + H+ + NADH in the cytosol. 3-hydroxyacyl-CoA dehydrogenase (3-oxotetradecanoyl-CoA) (EC 1.1.1.35), encoded by WP_084538925.1.
- 3-Oxooctadecanoyl-CoA + H+ + NADH <-> (S)-3-Hydroxyoctadecanoyl-CoA + NAD+ in the cytosol. 3-hydroxyacyl-CoA dehydrogenase (3-oxooctadecanoyl-CoA), peroxisomal (EC 1.1.1.35), encoded by WP_073111193.1.
- (S)-3-Hydroxyoctadecanoyl-CoA + NAD+ -> 3-Oxooctadecanoyl-CoA + H+ + NADH in the cytosol. 3-hydroxyacyl-CoA dehydrogenase (3-oxooctadecanoyl-CoA) (EC 1.1.1.35), encoded by WP_084538925.1.

Subsystem: Membrane Lipid Metabolism